# Integrated stress response (ISR) signaling pathway - Acyrthosiphon pisum (pea aphid)
KEGG pathway api04156
Organism: Acyrthosiphon pisum (pea aphid) (Eukaryotes > Animals > Insects > other Insecta)
Derived from the reference map by orthology, which does not show that the pathway is active here.
Class: Cellular Processes > Cell growth and death

Genes:
  Hsc70-3 (100166283): heat shock protein cognate 3 precursor [K09490; EC 5.6.1.10]
  PEK (100166491): eukaryotic translation initiation factor 2-alpha kinase [K08860; EC 2.7.11.1]
  Gcn2 (100162493): eIF-2-alpha kinase GCN2 isoform X1 [K16196; EC 2.7.11.1]
  Atg8a (100163628): gamma-aminobutyric acid receptor-associated protein-like [K08341]
  100160736: heat shock protein 83 [K04079]
  100168702: heat shock protein 83-like [K04079]
  Chchd2 (100160640): coiled-coil-helix-coiled-coil-helix domain containing 2-like [K22758]
  100570397: metalloendopeptidase OMA1, mitochondrial-like [K23010; EC 3.4.24.-]
  100571293: metalloendopeptidase OMA1, mitochondrial [K23010; EC 3.4.24.-]
  100572444: metalloendopeptidase OMA1, mitochondrial-like [K23010; EC 3.4.24.-]
  100572867: metalloendopeptidase OMA1, mitochondrial-like [K23010; EC 3.4.24.-]
  Lon (100162246): lon protease homolog, mitochondrial [K08675; EC 3.4.21.53]
  eIF2alpha (100168717): eukaryotic translation initiation factor 2 subunit 1 [K03237]
  eIF2beta (100163460): eukaryotic translation initiation factor 2 subunit 2 [K03238]
  eIF2gamma (100162437): eukaryotic translation initiation factor 2 subunit 3 [K03242]
  eIF2Balpha (100166113): eIF2B-alpha protein-like [K03239]
  eIF2Bbeta (100167423): translation initiation factor eIF-2B subunit beta [K03754]
  100160706: translation initiation factor eIF-2B subunit gamma [K03241]
  100572480: translation initiation factor eIF-2B subunit gamma [K03241]
  eIF2Bdelta (100168746): translation initiation factor eIF-2B subunit delta [K03680]
  eIF2Bepsilon (103311831): translation initiation factor eIF-2B subunit epsilon [K03240]
  KEG88_t19 (64988029): tRNA-Met [K14230]
  100163362: serine/threonine-protein phosphatase alpha-2 isoform [K06269; EC 3.1.3.16]
  100164165: serine/threonine-protein phosphatase PP1-beta catalytic subunit [K06269; EC 3.1.3.16]
  100167086: serine/threonine-protein phosphatase PP1-like [K06269; EC 3.1.3.16]
  crc (100161513): activating transcription factor of chaperone isoform X2 [K04374]
  Hsc70-5 (100163620): stress-70 protein, mitochondrial [K04043]
  Hsp60A (100168563): heat shock protein 60A isoform X1 [K04077; EC 5.6.1.7]
  mTor (100163481): serine/threonine-protein kinase mTOR [K07203; EC 2.7.11.1]
  raptor (100167375): regulatory-associated protein of mTOR isoform X1 [K07204]
  Lst8 (100162421): MTOR associated protein, LST8 homolog [K08266]
  Tti1 (100164474): TELO2-interacting protein 1 homolog [K20403]
  100160035: putative glutathione-specific gamma-glutamylcyclotransferase 2 [K07232; EC 4.3.2.7]
  100167630: putative glutathione-specific gamma-glutamylcyclotransferase 2 [K07232; EC 4.3.2.7]
